# Peroxisome - Massilia forsythiae
KEGG pathway mfy04146
Organism: Massilia forsythiae (Prokaryotes > Bacteria > Betaproteobacteria > Massilia)
The steps and any description are KEGG's general ones. This genome's genes are matched to them by orthology.
Only part of this genome's gene assignments is listed here.
Class: Cellular Processes > Transport and catabolism

Peroxisomes are essential organelles that play a key role in redox signalling and lipid homeostasis. They contribute to many crucial metabolic processes such as fatty acid oxidation, biosynthesis of ether lipids and free radical detoxification. The biogenesis of peroxisomes starts with the early peroxins PEX3, PEX16 and PEX19 and proceeds via several steps. The import of membrane proteins into peroxisomes needs PEX19 for recognition, targeting and insertion via docking at PEX3. Matrix proteins in the cytosol are recognized by peroxisomal targeting signals (PTS) and transported to the docking complex at the peroxisomal membrane. Peroxisomes' deficiencies lead to severe and often fatal inherited peroxisomal disorders (PD). PDs are usually classified in two groups. The first group is disorders of peroxisome biogenesis which include Zellweger syndrome, and the second group is single peroxisomal enzyme deficiencies.

Genes
* icd (HH212_00765): NADP-dependent isocitrate dehydrogenase [K00031; EC 1.1.1.42]
* HH212_08290: NADP-dependent isocitrate dehydrogenase [K00031; EC 1.1.1.42]
* HH212_12585: phytanoyl-CoA dioxygenase family protein [K00477; EC 1.14.11.18]
* HH212_22510: aminotransferase class V-fold PLP-dependent enzyme [K00830; EC 2.6.1.44, 2.6.1.45, 2.6.1.51]
* HH212_08520: hydroxymethylglutaryl-CoA lyase [K01640; EC 4.1.3.4]
* HH212_09775: long-chain-fatty-acid--CoA ligase [K01897; EC 6.2.1.3]
* HH212_09780: long-chain-fatty-acid--CoA ligase [K01897; EC 6.2.1.3]
* nudC (HH212_09360): NAD(+) diphosphatase [K03426; EC 3.6.1.22]
* HH212_04450: catalase family peroxidase [K03781; EC 1.11.1.6]
* HH212_05000: catalase [K03781; EC 1.11.1.6]
* HH212_05390: catalase [K03781; EC 1.11.1.6]
* HH212_09150: catalase [K03781; EC 1.11.1.6]
* HH212_18250: catalase [K03781; EC 1.11.1.6]
* HH212_21275: catalase [K03781; EC 1.11.1.6]
* HH212_01115: superoxide dismutase [Fe] [K04564; EC 1.15.1.1]
* HH212_24720: superoxide dismutase [K04564; EC 1.15.1.1]
* HH212_06655: superoxide dismutase [Cu-Zn] SodC2 [K04565; EC 1.15.1.1]
